Organism: Physcomitrium patens
Source: MapMan bin assignment (PLAZA 5.0)

3-hydroxypropionate dehydrogenase (1):
LOC112279665

MapMan bin: Amino acid metabolism > degradation > branched-chain amino acid > isoleucine
Identifier: 4.2.7.7
Parent bin: Amino acid metabolism > degradation > branched-chain amino acid
Child terms with annotated genes: Amino acid metabolism > degradation > branched-chain amino acid > isoleucine > 3-hydroxypropionate dehydrogenase (1)
